Organism: Pandoraea horticolens. Proteins placed by automatic annotation (unreviewed entries).

Other members. Genes: PHO31112_03117 (A0A5E4W8H3)

Pathway: lipooligosaccharide biosynthesis (bacterial outer membrane biogenesis) in Pandoraea horticolens.
